Organism: Zea mays CML322
Source: MaizeGDB_E2P2_CML322 E2P2 pathway table (computationally predicted pathway/genome database)

Steps:
1. a 3-oxotetradecanoyl-[acp] + H2O => 3-oxo-myristate + a soluble [acyl-carrier protein] + H+ (EC 3.1.2.-)
   no enzyme is linked to this step in the database
2. 3-oxo-myristate + H+ => 2-tridecanone + CO2 (EC 4.1.1.56)
   enzyme: 3-oxolaurate decarboxylase, encoded by Zm00025ab147310
3. a 3-oxohexadecanoyl-[acp] + H2O => 3-oxo-palmitate + a soluble [acyl-carrier protein] + H+ (EC 3.1.2.-)
   no enzyme is linked to this step in the database
4. 3-oxo-palmitate + H+ => 2-pentadecanone + CO2 (EC 4.1.1.56)
   no enzyme is linked to this step in the database
5. a 3-oxododecanoyl-[acp] + H2O => 3-oxo-dodecanoate + a soluble [acyl-carrier protein] + H+ (EC 3.1.2.-)
   no enzyme is linked to this step in the database
6. 3-oxo-dodecanoate + H+ => CO2 + 2-undecanone (EC 4.1.1.56)
   no enzyme is linked to this step in the database

Genes (1): Zm00025ab147310

This is the pathway 2-methylketone biosynthesis

Identifier: PWY-6585
Synonyms: methyl ketone biosynthesis
Pathway class: Metabolic Clusters; Plant Hormone Biosynthesis; Toxin Biosynthesis
Expected taxonomic range: Solanum
Expected taxonomic range: Solanum
References: PMID 20605911, 19801397, 15772286, 10737735

Summary (from the reference record of this pathway):
Plants have complex adaptations systems to cope with the environment and with respect to attacks by insects, they sometimes produce toxins that can repel or damage the insect organs on contact or after ingestion. Specialized plant morphological structures are sometimes the source where these toxins are produced and localized. Methylketones are one such group of insect repelling compounds produced in plants, they are often found located in trichomes [PMID 19801397]. The presence of methylketones (C7- C15) provides plants with protection against pests, the biochemical pathways underlying the production of these useful toxins have been studied in tomato plants [PMID 15772286]. Lycopersicon hirsutum glabratum accumulates methyl ketones in its glandular trichomes, these toxins cause mortality to insect pests such as the spider mites. Methyl ketones (MK) are found in differential amounts in wild and cultivated tomato species and therefore the subject of breeding experiments to isolate the respective genes and improve the defense mechanism in the cultivated varieties. Genetic engineering of these genes helps in preventing loss due to insect attacks on the cultivated crop varieties [PMID 10737735]. Towards this, interspecific populations derived from crosses of wild and cultivated tomato species were used and experiments were carried out to analyze the morphological basis for accumulation of MK's in certain types of trichomes as well as to study the chemical composition of the methylketones. The wild species had larger numbers of Type IV glandular trichomes on the leaf surfaces into which the methylketones accumulated. The cultivated species had fewer such trichomes and almost no accumulation of MK's of chain length C7 -C15 occurred. Some of the enzymes responsible for methylketone biosynthesis have been isolated and characterized molecularly. Genetic studies on two of the key enzymes (MKS1 and MKS2) have shown that MKS2 contributes to increased accumulation of methyketones and this is due to MKS2's epistatic relationship to MKS1 [PMID 19801397].
